LPS core biosynthesis in Ephemeroptericola cinctiostellae

Class: Bacterial outer membrane biogenesis. Proteins placed by automatic annotation (unreviewed entries).

Member: lipid IVA 3-deoxy-D-manno-octulosonic acid transferase (EC 2.4.99.12). Genes: waaA (DTO96_100524, A0A345D8X6)
  lipid IVA (E. coli) + CMP-3-deoxy-beta-D-manno-octulosonate = alpha-Kdo-(2->6)-lipid IVA (E. coli) + CMP + H(+) [RHEA:28066]
